Protein modification > phosphorylation > AGC protein kinase superfamily > protein kinase (PDK)
Spirodela polyrhiza, MapMan bin assignment (PLAZA 5.0)

Identifier: 18.4.6.2
Parent bin: Protein modification > phosphorylation > AGC protein kinase superfamily

Genes assigned to this bin (1):
- Spipo9G0042600
